Transport, Outer Membrane Porin in Nocardia seriolae EM150506
Subsystem of EMBL GEMs Nocardia seriolae EM150506, a genome-scale metabolic model of Nocardia seriolae EM150506. It holds 50 reactions and 1 gene.
The model file names no subsystems; reactions are grouped by the subsystem or pathway that their identifiers have in BiGG, VMH, KEGG or MetaCyc, so a group may be only a fragment of its pathway.

1. 4-aminobutyrate transport via diffusion (extracellular to periplasm)
   4-Aminobutanoate [extracellular space] ⇌ 4-Aminobutanoate [periplasm]

2. Allantoin transport via diffusion (extracellular to periplasm)
   Allantoin [extracellular space] ⇌ Allantoin [periplasm]

3. AMP transport via diffusion (extracellular to periplasm)
   AMP [extracellular space] ⇌ AMP [periplasm]

4. Butanesulfonate transport via diffusion (extracellular to periplasm)
   Butanesulfonate [extracellular space] ⇌ Butanesulfonate [periplasm]

5. Cadmium (Cd+2) transport via diffusion (extracellular to periplasm)
   Cadmium [extracellular space] ⇌ Cadmium [periplasm]

6. Choline transport via diffusion (extracellular to periplasm)
   Choline [extracellular space] ⇌ Choline [periplasm]

7. Chloride (Cl-1) transport via diffusion (extracellular to periplasm)
   Chloride [extracellular space] ⇌ Chloride [periplasm]

8. CMP transport via diffusion (extracellular to periplasm)
   CMP [extracellular space] ⇌ CMP [periplasm]

9. Cobalt (Co+2) transport via diffusion (extracellular to periplasm)
   Co2+ [extracellular space] ⇌ Co2+ [periplasm]

10. Copper (Cu+2) transport via diffusion (extracellular to periplasm)
   Cu2+ [extracellular space] ⇌ Cu2+ [periplasm]

11. L-cysteine transport via diffusion (extracellular to periplasm)
   L-Cysteine [extracellular space] ⇌ L-Cysteine [periplasm]

12. DAMP transport via diffusion (extracellular to periplasm)
   DAMP [extracellular space] ⇌ DAMP [periplasm]

13. D-arabinose transport via diffusion (extracellular to periplasm)
   D Arabinose [extracellular space] ⇌ D Arabinose [periplasm]
   Genes: ABD336_RS37155 [WP_033086380_1]

14. Decanoate transport via diffusion (extracellular to periplasm)
   Decanoate (n-C10:0) [extracellular space] ⇌ Decanoate (n-C10:0) [periplasm]

15. DCMP transport via diffusion (extracellular to periplasm)
   DCMP [extracellular space] ⇌ DCMP [periplasm]

16. DGMP transport via diffusion (extracellular to periplasm)
   DGMP [extracellular space] ⇌ DGMP [periplasm]

17. Deoxyguanosine transport via diffusion (extracellular to periplasm)
   Deoxyguanosine [extracellular space] ⇌ Deoxyguanosine [periplasm]

18. D-lactate transport via diffusion (extracellular to periplasm)
   D-Lactate [extracellular space] ⇌ D-Lactate [periplasm]

19. DTMP transport via diffusion (extracellular to periplasm)
   DTMP [extracellular space] ⇌ DTMP [periplasm]

20. Ethanesulfonate transport via diffusion (extracellular to periplasm)
   Ethanesulfonate [extracellular space] ⇌ Ethanesulfonate [periplasm]

21. Iron (II) transport via diffusion (extracellular to periplasm)
   Fe2+ [extracellular space] ⇌ Fe2+ [periplasm]

22. D-fructose transport via diffusion (extracellular to periplasm)
   D-Fructose [extracellular space] ⇌ D-Fructose [periplasm]

23. Fumarate transport via diffusion (extracellular to periplasm)
   Fumarate [extracellular space] ⇌ Fumarate [periplasm]

24. D-gluconate transport via diffusion (extracellular to periplasm)
   D-Gluconate [extracellular space] ⇌ D-Gluconate [periplasm]

25. L-glutamine transport via diffusion (extracellular to periplasm)
   L-Glutamine [extracellular space] ⇌ L-Glutamine [periplasm]

26. Glycerol-3-phosphate transport via diffusion (extracellular to periplasm)
   Glycerol 3-phosphate [extracellular space] ⇌ Glycerol 3-phosphate [periplasm]

27. GMP transport via diffusion (extracellular to periplasm)
   GMP [extracellular space] ⇌ GMP [periplasm]

28. Guanosine transport via diffusion (extracellular to periplasm)
   Guanosine [extracellular space] ⇌ Guanosine [periplasm]

29. Glutathione transport via diffusion (extracellular to periplasm)
   Reduced glutathione [extracellular space] ⇌ Reduced glutathione [periplasm]

30. H2O transport via diffusion (extracellular to periplasm)
   H2O [extracellular space] ⇌ H2O [periplasm]
   Genes: none (spontaneous)

31. Mercury (Hg+2) transport via diffusion (extracellular to periplasm)
   Hg2+ [extracellular space] ⇌ Hg2+ [periplasm]

32. IMP transport via diffusion (extracellular to periplasm)
   IMP [extracellular space] ⇌ IMP [periplasm]

33. Isethionate transport via diffusion (extracellular to periplasm)
   Isethionic acid [extracellular space] ⇌ Isethionic acid [periplasm]

34. Magnesium (Mg+2) transport via diffusion (extracellular to periplasm)
   Magnesium [extracellular space] ⇌ Magnesium [periplasm]

35. Methanesulfonate transport via diffusion (extracellular to periplasm)
   Methanesulfonate [extracellular space] ⇌ Methanesulfonate [periplasm]

36. Ammonia transport via diffusion (extracellular to periplasm)
   Ammonium [extracellular space] ⇌ Ammonium [periplasm]
   Genes: none (spontaneous)

37. Nickel transport via diffusion (extracellular to periplasm)
   Nickel [extracellular space] ⇌ Nickel [periplasm]

38. Oxaloacetate transport via diffusion extracellular to periplasm, EC 5.3.2.2
   Oxaloacetate [extracellular space] ⇌ Oxaloacetate [periplasm]

39. Octanoate transport via diffusion (extracellular to periplasm)
   Octanoate (n-C8:0) [extracellular space] ⇌ Octanoate (n-C8:0) [periplasm]

40. Orotate transport via diffusion (extracellular to periplasm)
   Orotate [extracellular space] ⇌ Orotate [periplasm]

41. Propionate transport via diffusion
   Propionate (n-C3:0) [extracellular space] ⇌ Propionate (n-C3:0) [periplasm]

42. Putrescine transport via diffusion (extracellular to periplasm)
   Putrescine [extracellular space] ⇌ Putrescine [periplasm]

43. Shikimate transport via diffusion (extracellular to periplasm)
   Shikimate [extracellular space] ⇌ Shikimate [periplasm]

44. Sulfoaceate transport via diffusion (extracellular to periplasm)
   Sulfoacetate [extracellular space] ⇌ Sulfoacetate [periplasm]

45. D-tartrate transport via diffusion (extracellular to periplasm)
   D-tartrate [extracellular space] ⇌ D-tartrate [periplasm]

46. Thymidine transport via diffusion (extracellular to periplasm)
   Thymidine [extracellular space] ⇌ Thymidine [periplasm]

47. UMP transport via diffusion (extracellular to periplasm)
   UMP [extracellular space] ⇌ UMP [periplasm]

48. Uracil transport via diffusion (extracellular to periplasm)
   Uracil [extracellular space] ⇌ Uracil [periplasm]

49. XMP transport via diffusion (extracellular to periplasm)
   Xanthosine 5'-phosphate [extracellular space] ⇌ Xanthosine 5'-phosphate [periplasm]

50. Xanthosine transport via diffusion (extracellular to periplasm)
   Xanthosine [extracellular space] ⇌ Xanthosine [periplasm]